Murein Recycling in Marinobacter lipolyticus SM19
Subsystem of EMBL GEMs Marinobacter lipolyticus SM19, a genome-scale metabolic model of Marinobacter lipolyticus SM19. It holds 26 reactions and 18 genes.
The model file names no subsystems; reactions are grouped by the subsystem or pathway that their identifiers have in BiGG, VMH, KEGG or MetaCyc, so a group may be only a fragment of its pathway.

1. Murein D,D-endopeptidase (murein5px4p) (periplasm)
   H2O + Two disacharide linked murein units, pentapeptide crosslinked tetrapeptide (A2pm->D-ala) (middle of chain) -> Two linked disacharide pentapeptide and tetrapeptide murein units (uncrosslinked, middle of chain)  (periplasm)
   Genes: WP_012137141.1 or WP_082446201.1

2. Murein D,D-endopeptidase (murein4px4px4p) (periplasm)
   H2O + Three disacharide linked murein units (tetrapeptide crosslinked tetrapeptide (A2pm->D-ala) & tetrapeptide corsslinked tetrapeptide (A2pm->D-ala)) (middle of chain) -> Three disacharide linked murein units (tetrapeptide crosslinked tetrapeptide (A2pm->D-ala), one uncrosslinked tetrapaptide) (middle of chain)  (periplasm)
   Genes: WP_012137141.1 or WP_082446201.1

3. Murein lytic transglycosylase (murein4px4p4p) (periplasm)
   Three disacharide linked murein units (tetrapeptide crosslinked tetrapeptide (A2pm->D-ala), one uncrosslinked tetrapaptide) (middle of chain) -> N-Acetyl-D-glucosamine(anhydrous)N-Acetylmuramyl-tetrapeptide + Two disacharide linked murein units, tetrapeptide corsslinked tetrapeptide (A2pm->D-ala) (middle of chain)  (periplasm)
   Genes: WP_012136503.1 or WP_012137571.1 or WP_012138938.1 or WP_012139648.1

4. N-Acetyl-D-glucosamine(anhydrous)N-Acetylmuramyl-tetrapeptide amidase (periplasm)
   N-Acetyl-D-glucosamine(anhydrous)N-Acetylmuramyl-tetrapeptide + H2O -> L-alanine-D-glutamate-meso-2,6-diaminoheptanedioate-D-alanine + N-Acetyl-D-glucosamine(anhydrous)N-Acetylmuramic acid  (periplasm)
   Genes: WP_036190544.1

5. Tetrapeptide (LalaDgluMdapDala) transport via ABC system (periplasm)
   ATP [cytosol] + H2O [cytosol] + L-alanine-D-glutamate-meso-2,6-diaminoheptanedioate-D-alanine [periplasm] -> L-alanine-D-glutamate-meso-2,6-diaminoheptanedioate-D-alanine [cytosol] + ADP [cytosol] + H+ [cytosol] + Phosphate [cytosol]

6. UDP-N-acetylmuramate:L-alanyl-gamma-D-glutamyl-meso-diaminopimelate-D-alanine ligase
   L-alanine-D-glutamate-meso-2,6-diaminoheptanedioate-D-alanine + ATP + UDP-N-acetylmuramate -> ADP + H+ + Phosphate + UDP-N-acetylmuramoyl-L-alanyl-D-gamma-glutamyl-meso-2,6-diaminopimelate-D-alanine  (cytosol)
   Genes: WP_012138924.1

7. UDP-N-acetylmuramoyl-L-alanyl-D-gamma-glutamyl-meso-2,6-diaminopimelate-D-alanine L,D-carboxypeptidase
   H2O + UDP-N-acetylmuramoyl-L-alanyl-D-gamma-glutamyl-meso-2,6-diaminopimelate-D-alanine -> D-Alanine + UDP-N-acetylmuramoyl-L-alanyl-D-gamma-glutamyl-meso-2,6-diaminopimelate  (cytosol)

8. GlcNAc-anhMurNAc transport in via proton symport (periplasm)
   N-Acetyl-D-glucosamine(anhydrous)N-Acetylmuramic acid [periplasm] + H+ [periplasm] -> N-Acetyl-D-glucosamine(anhydrous)N-Acetylmuramic acid [cytosol] + H+ [cytosol]
   Genes: WP_036190489.1

9. N-Acetyl-D-glucosamine(anhydrous)N-Acetylmuramyl beta -1,4-N-acetylglucosaminidase
   N-Acetyl-D-glucosamine(anhydrous)N-Acetylmuramic acid + H2O -> N-Acetyl-D-glucosamine + 1,6-anhydrous-N-Acetylmuramate  (cytosol)
   Genes: WP_012137477.1

10. N-acetylglucosamine kinase, EC 2.7.1.59
   N-Acetyl-D-glucosamine + ATP -> N-Acetyl-D-glucosamine 6-phosphate + ADP + H+  (cytosol)

11. 1,6-anhydrous-N-Acetylmuramate kinase
   1,6-anhydrous-N-Acetylmuramate + ATP + H2O -> N-acetylmuramate 6-phosphate + ADP + H+  (cytosol)
   Genes: WP_012139331.1

12. GlcNAc-anhMurNAc tetrapeptide transport in via proton symport (periplasm)
   N-Acetyl-D-glucosamine(anhydrous)N-Acetylmuramyl-tetrapeptide [periplasm] + H+ [periplasm] -> N-Acetyl-D-glucosamine(anhydrous)N-Acetylmuramyl-tetrapeptide [cytosol] + H+ [cytosol]
   Genes: WP_036190489.1

13. N-Acetyl-D-glucosamine(anhydrous)N-Acetylmuramyl-tetrapeptide amidase
   N-Acetyl-D-glucosamine(anhydrous)N-Acetylmuramyl-tetrapeptide + H2O -> L-alanine-D-glutamate-meso-2,6-diaminoheptanedioate-D-alanine + N-Acetyl-D-glucosamine(anhydrous)N-Acetylmuramic acid  (cytosol)
   Genes: WP_012139470.1

14. N-Acetyl-D-glucosamine(anhydrous)N-Acetylmuramyl-tetrapeptide beta -1,4-N-acetylglucosaminidase
   N-Acetyl-D-glucosamine(anhydrous)N-Acetylmuramyl-tetrapeptide + H2O -> N-Acetyl-D-glucosamine + 1,6-anhydrous-N-Acetylmuramyl-tetrapeptide  (cytosol)
   Genes: WP_012137477.1

15. Anhydrous-N-Acetylmuramyl-tetrapeptide amidase
   1,6-anhydrous-N-Acetylmuramyl-tetrapeptide + H2O -> L-alanine-D-glutamate-meso-2,6-diaminoheptanedioate-D-alanine + 1,6-anhydrous-N-Acetylmuramate  (cytosol)
   Genes: WP_012139470.1

16. Murein D,D-endopeptidase (murein4px4p) (periplasm)
   H2O + Two disacharide linked murein units, tetrapeptide corsslinked tetrapeptide (A2pm->D-ala) (middle of chain) -> Two linked disacharide tetrapeptide murein units (uncrosslinked, middle of chain)  (periplasm)
   Genes: WP_012137141.1 or WP_082446201.1

17. Murein lytic transglycosylase (murein4p4p) (periplasm)
   Two linked disacharide tetrapeptide murein units (uncrosslinked, middle of chain) -> 2 N-Acetyl-D-glucosamine(anhydrous)N-Acetylmuramyl-tetrapeptide  (periplasm)
   Genes: WP_012136503.1 or WP_012137571.1 or WP_012138938.1 or WP_012139648.1

18. Murein L,D-endopeptidase (murein5px3p) (periplasm)
   H2O + Two disacharide linked murein units, pentapeptide corsslinked tripeptide (A2pm->A2pm) (middle of chain) -> Two linked disacharide pentapeptide and tripeptide murein units (uncrosslinked, middle of chain)  (periplasm)
   Genes: WP_012136040.1 or WP_012136782.1 or WP_012137709.1 or WP_012138972.1 or WP_012139332.1 or WP_012139618.1

19. Murein lytic transglycosylase (murein4p3p) (periplasm)
   Two linked disacharide tetrapeptide and tripeptide murein units (uncrosslinked, middle of chain) -> N-Acetyl-D-glucosamine(anhydrous)N-Acetylmuramyl-tripeptide + N-Acetyl-D-glucosamine(anhydrous)N-Acetylmuramyl-tetrapeptide  (periplasm)
   Genes: WP_012136503.1 or WP_012137571.1 or WP_012138938.1 or WP_012139648.1

20. N-Acetyl-D-glucosamine(anhydrous)N-Acetylmuramyl-tripeptide amidase (periplasm)
   N-Acetyl-D-glucosamine(anhydrous)N-Acetylmuramyl-tripeptide + H2O -> L-alanine-D-glutamate-meso-2,6-diaminoheptanedioate + N-Acetyl-D-glucosamine(anhydrous)N-Acetylmuramic acid  (periplasm)
   Genes: WP_036190544.1

21. GlcNAc-anhMurNAc tripeptide transport in via proton symport (periplasm)
   N-Acetyl-D-glucosamine(anhydrous)N-Acetylmuramyl-tripeptide [periplasm] + H+ [periplasm] -> N-Acetyl-D-glucosamine(anhydrous)N-Acetylmuramyl-tripeptide [cytosol] + H+ [cytosol]
   Genes: WP_036190489.1

22. N-Acetyl-D-glucosamine(anhydrous)N-Acetylmuramyl-tripeptide amidase
   N-Acetyl-D-glucosamine(anhydrous)N-Acetylmuramyl-tripeptide + H2O -> L-alanine-D-glutamate-meso-2,6-diaminoheptanedioate + N-Acetyl-D-glucosamine(anhydrous)N-Acetylmuramic acid  (cytosol)
   Genes: WP_012139470.1

23. UDP-N-acetylmuramate:L-alanyl-gamma-D-glutamyl-meso-diaminopimelate ligase
   L-alanine-D-glutamate-meso-2,6-diaminoheptanedioate + ATP + UDP-N-acetylmuramate -> ADP + H+ + Phosphate + UDP-N-acetylmuramoyl-L-alanyl-D-gamma-glutamyl-meso-2,6-diaminopimelate  (cytosol)
   Genes: WP_012138924.1

24. N-Acetyl-D-glucosamine(anhydrous)N-Acetylmuramyl-tripeptide beta -1,4-N-acetylglucosaminidase
   N-Acetyl-D-glucosamine(anhydrous)N-Acetylmuramyl-tripeptide + H2O -> N-Acetyl-D-glucosamine + 1,6-anhydrous-N-Acetylmuramyl-tripeptide  (cytosol)
   Genes: WP_012137477.1

25. Anhydrous-N-Acetylmuramyl-tripeptide amidase
   1,6-anhydrous-N-Acetylmuramyl-tripeptide + H2O -> L-alanine-D-glutamate-meso-2,6-diaminoheptanedioate + 1,6-anhydrous-N-Acetylmuramate  (cytosol)
   Genes: WP_012139470.1

26. Murein lytic transglycosylase (murein3p3p) (periplasm)
   Two linked disacharide tripeptide murein units (uncrosslinked, middle of chain) -> 2 N-Acetyl-D-glucosamine(anhydrous)N-Acetylmuramyl-tripeptide  (periplasm)
   Genes: WP_012136503.1 or WP_012137571.1 or WP_012138938.1 or WP_012139648.1

Genes: WP_012139470.1, WP_036190544.1, WP_012137477.1, WP_036190489.1, WP_012139331.1, WP_012137141.1, WP_082446201.1, WP_012136040.1, WP_012136782.1, WP_012137709.1, WP_012138972.1, WP_012139332.1, WP_012139618.1, WP_012136503.1, WP_012137571.1, WP_012138938.1, WP_012139648.1, WP_012138924.1